Methylglyoxal degradation in Ameyamaea chiangmaiensis

Class: Secondary metabolite metabolism. Proteins placed by automatic annotation (unreviewed entries).

Sub-pathway: (R)-lactate from methylglyoxal
Step 1 of 2: lactoylglutathione lyase (EC 4.4.1.5). Genes: gloA (HUK82_09305, A0A850PDK1)
  (R)-S-lactoylglutathione = methylglyoxal + glutathione [RHEA:19069]
Step 2 of 2: hydroxyacylglutathione hydrolase (EC 3.1.2.6). Genes: gloB (HUK82_14520, A0A850PB44)
  an S-(2-hydroxyacyl)glutathione + H2O = a 2-hydroxy carboxylate + glutathione + H(+) [RHEA:21864]
